FAD biosynthesis in Nocardiopsis mwathae

Class: Cofactor biosynthesis. Proteins placed by automatic annotation (unreviewed entries).

Sub-pathway: FAD from FMN
Step 1 of 1: FAD synthase (EC 2.7.7.2); riboflavin kinase (EC 2.7.1.26). Genes: HNR23_002963 (A0A7W9YIS6)
  FMN + ATP + H(+) = FAD + diphosphate [RHEA:17237]
  riboflavin + ATP = FMN + ADP + H(+) [RHEA:14357]
